Protein modification > phosphorylation > TKL protein kinase superfamily > protein kinase (L-lectin)
Physcomitrium patens, MapMan bin assignment (MapMan store resource 542)

Identifier: 18.4.1.19
Parent bin: Protein modification > phosphorylation > TKL protein kinase superfamily

Genes assigned to this bin (7):
pp3c14_150v3.1, pp3c7_1440v3.1, pp3c1_13200v3.1, pp3c11_8850v3.1, pp3c10_6460v3.1, pp3c5_17880v3.1, pp3c11_23980v3.1
